One subsystem of 131111.13 (emmamglass/PATHGENN), a genome-scale metabolic model of Schaalia turicensis: 5 reactions and 4 genes.
The model file names no subsystems; reactions are grouped by the subsystem or pathway that their identifiers have in BiGG, VMH, KEGG or MetaCyc, so a group may be only a fragment of its pathway.
The model names genes by KEGG entries, such as rhj:HZY79_12550. These are probably homologs, not this organism's own genes.

1. NAD-dependent threonine 4-phosphate dehydrogenase, EC 1.1.1.262
   4-(Phosphonooxy)-threonine + NAD ⇌ 2-Amino-3-oxo-4-phosphonooxybutyrate + NADH + H+  (cytosol)
   Genes: rhj:HZY79_12550

2. rxn05116
   H+ + 2-Amino-3-oxo-4-phosphonooxybutyrate → 3-Amino-2-oxopropyl phosphate + CO2  (cytosol)
   Genes: rhj:HZY79_12550

3. O-Phospho-4-hydroxy-L-threonine:2-oxoglutarate aminotransferase, EC 2.6.1.52
   4-(Phosphonooxy)-threonine + 2-Oxoglutarate ⇌ 2-Oxo-3-hydroxy-4-phosphobutanoate + L-Glutamate  (cytosol)
   Genes: soo:FBF35_08915

4. PYRIDOXINE-4-DEHYDROGENASE-RXN, EC 1.1.1.65
   Pyridoxol + NADP ⇌ Pyridoxal + NADPH + H+  (cytosol)
   Genes: bur:Bcep18194_B1236

5. O-Phospho-4-hydroxy-L-threonine phospho-lyase (adding water), EC 4.2.3.1
   H2O + 4-(Phosphonooxy)-threonine → 4-Hydroxy-L-threonine + Phosphate  (cytosol)
   Genes: soo:FBF35_01325

Genes: rhj:HZY79_12550, soo:FBF35_08915, bur:Bcep18194_B1236, soo:FBF35_01325

Subsystem: Vitamin B6 metabolism